# RNA processing > messenger ribonucleoparticle (mRNP) export > TREX/THO mRNP trafficking complex > helicase (UAP56)

Organism: Brachypodium distachyon
Source: MapMan bin assignment (PLAZA 5.0)

Genes assigned to this bin (3):
- LOC100824690 (DEAD-box ATP-dependent RNA helicase 15)
- LOC100826234 (DEAD-box ATP-dependent RNA helicase 15)
- LOC100826546 (DEAD-box ATP-dependent RNA helicase 15)

Identifier: 16.10.1.3
Parent bin: RNA processing > messenger ribonucleoparticle (mRNP) export > TREX/THO mRNP trafficking complex
